Fructose and mannose metabolism in Tsukamurella sputi
Subsystem of 2591848.3 (emmamglass/ProbioticsAndWomensHealth), a genome-scale metabolic model of Tsukamurella sputi. It holds 16 reactions and 22 genes.
The model file names no subsystems; reactions are grouped by the subsystem or pathway that their identifiers have in BiGG, VMH, KEGG or MetaCyc, so a group may be only a fragment of its pathway.
Gene identifiers with a prefix, such as tsm:ASU32_18160, appear to be sequence matches in KEGG and can belong to other species.

reaction | equation | compartment | EC | gene rule | PMID
D-Mannose 6-phosphate 1,6-phosphomutase | D-Mannose1-phosphate <-> D-mannose-6-phosphate | cytosol | 5.4.2.8 | tsm:ASU32_18160 or tsm:ASU32_06685 | -
D-mannose-6-phosphate aldose-ketose-isomerase | D-mannose-6-phosphate <-> 6-O-phosphonato-beta-D-fructofuranose | cytosol | 5.3.1.8 | tsm:ASU32_06695 or ams:AMIS_8670 | -
Diphosphate:Beta-D-Fructose-6-Phosphate 1-Phosphotransferase | PPi + 6-O-phosphonato-beta-D-fructofuranose <-> Phosphate + H+ + 1,6-di-O-phosphonato-beta-D-fructofuranose | cytosol | 2.7.1.90 | tsm:ASU32_18075 | -
ATP:D-fructose 6-phosphotransferase | ATP + D-Fructose <-> ADP + H+ + 6-O-phosphonato-beta-D-fructofuranose | cytosol | 2.7.1.1, 2.7.1.4 | tsm:ASU32_02785 or micg:GJV80_01630 | -
Mannose-1-Phosphate Guanylyltransferase | GTP + D-Mannose1-phosphate -> PPi + GDP-mannose | cytosol | 2.7.7.13 | ful:C4N20_04100 or tsm:ASU32_17760 | -
GDP-D-mannose 4,6-dehydratase | GDP-mannose -> H2O + GDP-4-dehydro-D-rhamnose | cytosol | 4.2.1.47 | tpr:Tpau_2614 | -
GDP-L-fucose synthase | GDP-4-dehydro-D-rhamnose + NADPH + H+ <-> GDP-L-fucose + NADP | cytosol | 1.1.1.271 | tpr:Tpau_2613 | -
D-Allose-6-Phosphate Aldose-Ketose-Isomerase | D-Allose 6-phosphate <-> Allulose 6-phosphate | cytosol | 5.3.1.- | tsm:ASU32_07970 | -
D-Glucitol:NAD+ 2-oxidoreductase | Sorbitol + NAD <-> NADH + H+ + D-Fructose | cytosol | 1.1.1.124, 1.1.1.138, 1.1.1.14 | tsm:ASU32_13335 | -
Protein-N(pai)-phosphohistidine:sugar N(pai)-phosphotransferase | D-Fructose + Protein N-pros-phosphohistidine <-> D-fructose-1-phosphate + Protein histidine | cytosol | 2.7.1.69 | tsm:ASU32_01625 | -
D-Fructose 1-phosphate D-glyceraldehyde-3-phosphate-lyase | D-fructose-1-phosphate <-> D-Glyceraldehyde + Glycerone-phosphate | cytosol | 4.1.2.13 | cap:CLDAP_34980 or tsm:ASU32_02745 or pin:Ping_0372 | -
ATP:D-glyceraldehyde 3-phosphotransferase | ATP + D-Glyceraldehyde <-> ADP + H+ + Glyceraldehyde3-phosphate | cytosol | 2.7.1.28 | tsm:ASU32_04115 | -
Fructose-1-Phosphate Kinase | ATP + D-fructose-1-phosphate <-> ADP + H+ + D-fructose-1,6-bisphosphate | cytosol | 2.7.1.56 | tsm:ASU32_01620 | -
Protein-N(pai)-phosphohistidine:sugar N(pai)-phosphotransferase | D-Mannitol + Protein N-pros-phosphohistidine <-> 1-O-phosphonato-D-mannitol + Protein histidine | cytosol | 2.7.1.69 | dat:HRM2_08670 | -
D-Mannitol:NAD+ 2-oxidoreductase | D-Mannitol + NAD <-> NADH + H+ + D-Fructose | cytosol | 1.1.1.11, 1.1.1.124, 1.1.1.138 | tsm:ASU32_13330 | -
beta-D-Fructan fructohydrolase | Levan + H2O <-> D-Fructose | cytosol | 3.2.1.80 | marf:CJ739_2575 | -

Genes: tpr:Tpau_2613, tpr:Tpau_2614, cap:CLDAP_34980, tsm:ASU32_02745, pin:Ping_0372, tsm:ASU32_18160, tsm:ASU32_06685, tsm:ASU32_01625, tsm:ASU32_06695, ams:AMIS_8670, ful:C4N20_04100, tsm:ASU32_17760, tsm:ASU32_18075, tsm:ASU32_07970, tsm:ASU32_13335, tsm:ASU32_04115, tsm:ASU32_13330, tsm:ASU32_01620, dat:HRM2_08670, marf:CJ739_2575, tsm:ASU32_02785, micg:GJV80_01630